Organism: Davidia involucrata
Source: MapMan bin assignment (PLAZA 5.0)

Genes assigned to this bin (8):
Dinv24039, Dinv42468, Dinv42469, Dinv36335, Dinv19579, Dinv25960, Dinv31409, Dinv34737

MapMan bin: Solute transport > carrier-mediated transport > CDF superfamily > CDF family > manganese cation transporter (Mn-CDF)
Identifier: 24.2.9.2.2
Parent bin: Solute transport > carrier-mediated transport > CDF superfamily > CDF family
